Gut microbiome atlas model msp_1233: One carbon pool by folate
Organism: unclassified RF39 Mollicutes (metagenomic species pangenome msp_1233)
12 reactions.
The model file names no subsystems; reactions are grouped by the subsystem or pathway that their identifiers have in BiGG, VMH, KEGG or MetaCyc, so a group may be only a fragment of its pathway.

1. 5,6,7,8-Tetrahydrofolate:NAD+ oxidoreductase, EC 1.5.1.3
   NADH + H+ + Dihydrofolate → NAD + Tetrahydrofolate  (cytosol)

2. dihydrofolate reductase, EC 1.5.1.3
   2 NADP + Tetrahydrofolate → 2 NADPH + 2 H+ + Folate  (cytosol)

3. 5,6,7,8-Tetrahydrofolate:NAD+ oxidoreductase, EC 1.5.1.3
   2 NAD + Tetrahydrofolate ⇌ 2 NADH + 2 H+ + Folate  (cytosol)

4. 5,6,7,8-Tetrahydrofolate:NADP+ oxidoreductase, EC 1.5.1.3
   NADPH + H+ + Dihydrofolate → NADP + Tetrahydrofolate  (cytosol)

5. 5,10-methylenetetrahydrofolate:NADP+ oxidoreductase, EC 1.5.1.5
   NADP + 5-10-Methylenetetrahydrofolate ⇌ NADPH + 5-10-Methenyltetrahydrofolate  (cytosol)

6. 5,10-Methenyltetrahydrofolate 5-hydrolase(decyclizing), EC 3.5.4.9, 6.3.4.3
   H2O + 5-10-Methenyltetrahydrofolate ⇌ H+ + 10-Formyltetrahydrofolate  (cytosol)

7. 10-Formyltetrahydrofolate:L-methionyl-tRNA N-formyltransferase, EC 2.1.2.9
   10-Formyltetrahydrofolate + L-Methionyl-tRNA → H+ + Tetrahydrofolate + N-Formylmethionyl-tRNA  (cytosol)

8. rxn03005, EC 2.1.2.2
   H2O + 5-10-Methenyltetrahydrofolate + GAR → 2 H+ + Tetrahydrofolate + N-Formyl-GAR  (cytosol)

9. 5-methyltetrahydrofolate:NADP+ oxidoreductase, EC 1.5.1.20, 1.7.99.5
   NADPH + H+ + 5-10-Methylenetetrahydrofolate → NADP + 5-Methyltetrahydrofolate  (cytosol)

10. Dihydrofolate:NAD+ oxidoreductase, EC 1.5.1.3
   NAD + Dihydrofolate → NADH + H+ + Folate  (cytosol)

11. Dihydrofolate:NADP+ oxidoreductase, EC 1.5.1.3
   NADP + Dihydrofolate → NADPH + H+ + Folate  (cytosol)

12. 5-methyltetrahydrofolate:NAD+ oxidoreductase, EC 1.5.1.20
   NADH + H+ + 5-10-Methylenetetrahydrofolate → NAD + 5-Methyltetrahydrofolate  (cytosol)